# Cytoskeleton > microtubular network > microtubule Tubulin heterodimer formation > GIP1 accessory component

Organism: Arabidopsis thaliana
Source: MapMan bin assignment (Mercator4 X4, Ensembl Plants 39)

Genes assigned to this bin (2):
- GIP1
- GIP2 (mitotic-spindle organizing 1B-like protein (DUF3743))

Identifier: 20.1.2.2
Parent bin: Cytoskeleton > microtubular network > microtubule Tubulin heterodimer formation
